Lars2
Organism: Mus musculus (translated from human by orthology)
Identifier: Q8VDC0
Protein name: Probable leucine--tRNA ligase, mitochondrial

Regulation collected from pathway and interaction resources:
Ar (Androgen receptor) regulates transcription of Lars2 [HTRIdb, PAZAR, ReMap, DoRothEA confidence B; PMID 20610535]
Atf4 (Cyclic AMP-dependent transcription factor ATF-4) induces transcription of Lars2 [SIGNOR; PMID 33384352]
E2f4 (Transcription factor E2F4) regulates transcription of Lars2 [HTRIdb; PMID 17531812]